L-lysine biosynthesis via AAA pathway in Sugiyamaella lignohabitans

Class: Amino-acid biosynthesis. Proteins placed by automatic annotation (unreviewed entries).

Sub-pathway: L-alpha-aminoadipate from 2-oxoglutarate
Step 1 of 5: homocitrate synthase (EC 2.3.3.14). Genes: LYS21 (AWJ20_418, A0A167CWA7)
  acetyl-CoA + 2-oxoglutarate + H2O = (2R)-homocitrate + CoA + H(+) [RHEA:12929]
Step 3 of 5: homoaconitate hydratase (EC 4.2.1.36). Genes: LYS4 (AWJ20_348, A0A167CU71)
  (2R,3S)-homoisocitrate = cis-homoaconitate + H2O [RHEA:15485]

Sub-pathway: L-lysine from L-alpha-aminoadipate (fungal route)
Step 1 of 3: L-aminoadipate-semialdehyde dehydrogenase (EC 1.2.1.31); L-2-aminoadipate reductase (EC 1.2.1.95). Genes: LYS2 (AWJ20_3018, A0A167FJS3)
  (S)-2-amino-6-oxohexanoate + NAD(+) + H2O = L-2-aminoadipate + NADH + 2 H(+) [RHEA:12308]
  (S)-2-amino-6-oxohexanoate + AMP + diphosphate + NADP(+) = L-2-aminoadipate + NADPH + ATP + H(+) [RHEA:46936]
  (S)-2-amino-6-oxohexanoate + NADP(+) + H2O = L-2-aminoadipate + NADPH + 2 H(+) [RHEA:12304]
Step 3 of 3: saccharopine dehydrogenase (NAD(+), L-lysine-forming) (EC 1.5.1.7). Genes: LYS1 (AWJ20_1568, A0A167DTV6)
  L-saccharopine + NAD(+) + H2O = L-lysine + 2-oxoglutarate + NADH + H(+) [RHEA:12440]
